Organism: Gadus morhua. Proteins placed by automatic annotation (unreviewed entries).

Member: L-serine-phosphatidylethanolamine phosphatidyltransferase (EC 2.7.8.29). Genes: ptdss1a (A0A8C4Z7G5), PTDSS1 (A0A8C4ZB53)
  a 1,2-diacyl-sn-glycero-3-phosphoethanolamine + L-serine = a 1,2-diacyl-sn-glycero-3-phospho-L-serine + ethanolamine [RHEA:27606]
Member: L-serine-phosphatidylethanolamine phosphatidyltransferase (EC 2.7.8.29). Genes: ptdss2 (A0A8C5ASW4)
  a 1,2-diacyl-sn-glycero-3-phosphoethanolamine + L-serine = a 1,2-diacyl-sn-glycero-3-phospho-L-serine + ethanolamine [RHEA:27606]
  1-octadecanoyl-2-(9Z-octadecenoyl)-sn-glycero-3-phosphoethanolamine + L-serine = 1-octadecanoyl-2-(9Z-octadecenoyl)-sn-glycero-3-phospho-L-serine + ethanolamine [RHEA:40795]
  1-(1Z-octadecenyl)-2-(9Z-octadecenoyl)-sn-glycero-3-phosphoethanolamine + L-serine = 1-(1Z-octadecenyl)-2-(9Z-octadecenoyl)-sn-glycero-3-phospho-L-serine + ethanolamine [RHEA:41600]
  1-(1Z-octadecenyl)-2-(4Z,7Z,10Z,13Z,16Z,19Z-docosahexaenoyl)-sn-glycero-3-phosphoethanolamine + L-serine = 1-(1Z-octadecenyl)-2-(4Z,7Z,10Z,13Z,16Z,19Z-docosahexaenoyl)-sn-glycero-3-phospho-L-serine + ethanolamine [RHEA:41496]
  1-hexadecanoyl-2-(9Z-octadecenoyl)-sn-glycero-3-phosphoethanolamine + L-serine = 1-hexadecanoyl-2-(9Z-octadecenoyl)-sn-glycero-3-phospho-L-serine + ethanolamine [RHEA:41484]
  1-(1Z-octadecenyl)-2-(5Z,8Z,11Z,14Z- eicosatetraenoyl)-sn-glycero-3-phosphoethanolamine + L-serine = 1-(1Z-octadecenyl)-2-(5Z,8Z,11Z,14Z-eicosatetraenoyl)-sn-glycero-3-phospho-L-serine + ethanolamine [RHEA:41604]
  1-hexadecanoyl-2-(4Z,7Z,10Z,13Z,16Z,19Z-docosahexaenoyl)-sn-glycero-3-phosphoethanolamine + L-serine = 1-hexadecanoyl-2-(4Z,7Z,10Z,13Z,16Z,19Z-docosahexaenoyl)-sn-glycero-3-phosphoserine + ethanolamine [RHEA:41488]
  1-octadecanoyl-2-(4Z,7Z,10Z,13Z,16Z,19Z-docosahexaenoyl)-sn-glycero-3-phosphoethanolamine + L-serine = 1-octadecanoyl-2-(4Z,7Z,10Z,13Z,16Z,19Z-docosahexaenoyl)-sn-glycero-3-phosphoserine + ethanolamine [RHEA:41492]
  1-octadecanoyl-2-(5Z,8Z,11Z,14Z)-eicosatetraenoyl-sn-glycero-3-phosphoethanolamine + L-serine = 1-octadecanoyl-2-(5Z,8Z,11Z,14Z)-eicosatetraenoyl-sn-glycero-3-phosphoserine + ethanolamine [RHEA:41500]
Member: L-serine-phosphatidylethanolamine phosphatidyltransferase (EC 2.7.8.29). Genes: ptdss2 (A0A8C5BTD5)
  a 1,2-diacyl-sn-glycero-3-phosphoethanolamine + L-serine = a 1,2-diacyl-sn-glycero-3-phospho-L-serine + ethanolamine [RHEA:27606]
  1-octadecanoyl-2-(4Z,7Z,10Z,13Z,16Z,19Z-docosahexaenoyl)-sn-glycero-3-phosphoethanolamine + L-serine = 1-octadecanoyl-2-(4Z,7Z,10Z,13Z,16Z,19Z-docosahexaenoyl)-sn-glycero-3-phosphoserine + ethanolamine [RHEA:41492]
  1-(1Z-octadecenyl)-2-(5Z,8Z,11Z,14Z- eicosatetraenoyl)-sn-glycero-3-phosphoethanolamine + L-serine = 1-(1Z-octadecenyl)-2-(5Z,8Z,11Z,14Z-eicosatetraenoyl)-sn-glycero-3-phospho-L-serine + ethanolamine [RHEA:41604]
  1-hexadecanoyl-2-(9Z-octadecenoyl)-sn-glycero-3-phosphoethanolamine + L-serine = 1-hexadecanoyl-2-(9Z-octadecenoyl)-sn-glycero-3-phospho-L-serine + ethanolamine [RHEA:41484]
  1-(1Z-octadecenyl)-2-(4Z,7Z,10Z,13Z,16Z,19Z-docosahexaenoyl)-sn-glycero-3-phosphoethanolamine + L-serine = 1-(1Z-octadecenyl)-2-(4Z,7Z,10Z,13Z,16Z,19Z-docosahexaenoyl)-sn-glycero-3-phospho-L-serine + ethanolamine [RHEA:41496]
  1-(1Z-octadecenyl)-2-(9Z-octadecenoyl)-sn-glycero-3-phosphoethanolamine + L-serine = 1-(1Z-octadecenyl)-2-(9Z-octadecenoyl)-sn-glycero-3-phospho-L-serine + ethanolamine [RHEA:41600]
  1-octadecanoyl-2-(9Z-octadecenoyl)-sn-glycero-3-phosphoethanolamine + L-serine = 1-octadecanoyl-2-(9Z-octadecenoyl)-sn-glycero-3-phospho-L-serine + ethanolamine [RHEA:40795]
  1-octadecanoyl-2-(5Z,8Z,11Z,14Z)-eicosatetraenoyl-sn-glycero-3-phosphoethanolamine + L-serine = 1-octadecanoyl-2-(5Z,8Z,11Z,14Z)-eicosatetraenoyl-sn-glycero-3-phosphoserine + ethanolamine [RHEA:41500]
  1-hexadecanoyl-2-(4Z,7Z,10Z,13Z,16Z,19Z-docosahexaenoyl)-sn-glycero-3-phosphoethanolamine + L-serine = 1-hexadecanoyl-2-(4Z,7Z,10Z,13Z,16Z,19Z-docosahexaenoyl)-sn-glycero-3-phosphoserine + ethanolamine [RHEA:41488]
Member: L-serine-phosphatidylethanolamine phosphatidyltransferase (EC 2.7.8.29). Genes: ptdss2 (A0A8C4ZKI3)
  a 1,2-diacyl-sn-glycero-3-phosphoethanolamine + L-serine = a 1,2-diacyl-sn-glycero-3-phospho-L-serine + ethanolamine [RHEA:27606]
  1-(1Z-octadecenyl)-2-(4Z,7Z,10Z,13Z,16Z,19Z-docosahexaenoyl)-sn-glycero-3-phosphoethanolamine + L-serine = 1-(1Z-octadecenyl)-2-(4Z,7Z,10Z,13Z,16Z,19Z-docosahexaenoyl)-sn-glycero-3-phospho-L-serine + ethanolamine [RHEA:41496]
  1-octadecanoyl-2-(5Z,8Z,11Z,14Z)-eicosatetraenoyl-sn-glycero-3-phosphoethanolamine + L-serine = 1-octadecanoyl-2-(5Z,8Z,11Z,14Z)-eicosatetraenoyl-sn-glycero-3-phosphoserine + ethanolamine [RHEA:41500]
  1-hexadecanoyl-2-(9Z-octadecenoyl)-sn-glycero-3-phosphoethanolamine + L-serine = 1-hexadecanoyl-2-(9Z-octadecenoyl)-sn-glycero-3-phospho-L-serine + ethanolamine [RHEA:41484]
  1-(1Z-octadecenyl)-2-(9Z-octadecenoyl)-sn-glycero-3-phosphoethanolamine + L-serine = 1-(1Z-octadecenyl)-2-(9Z-octadecenoyl)-sn-glycero-3-phospho-L-serine + ethanolamine [RHEA:41600]
  1-octadecanoyl-2-(9Z-octadecenoyl)-sn-glycero-3-phosphoethanolamine + L-serine = 1-octadecanoyl-2-(9Z-octadecenoyl)-sn-glycero-3-phospho-L-serine + ethanolamine [RHEA:40795]
  1-(1Z-octadecenyl)-2-(5Z,8Z,11Z,14Z- eicosatetraenoyl)-sn-glycero-3-phosphoethanolamine + L-serine = 1-(1Z-octadecenyl)-2-(5Z,8Z,11Z,14Z-eicosatetraenoyl)-sn-glycero-3-phospho-L-serine + ethanolamine [RHEA:41604]
  1-octadecanoyl-2-(4Z,7Z,10Z,13Z,16Z,19Z-docosahexaenoyl)-sn-glycero-3-phosphoethanolamine + L-serine = 1-octadecanoyl-2-(4Z,7Z,10Z,13Z,16Z,19Z-docosahexaenoyl)-sn-glycero-3-phosphoserine + ethanolamine [RHEA:41492]
  1-hexadecanoyl-2-(4Z,7Z,10Z,13Z,16Z,19Z-docosahexaenoyl)-sn-glycero-3-phosphoethanolamine + L-serine = 1-hexadecanoyl-2-(4Z,7Z,10Z,13Z,16Z,19Z-docosahexaenoyl)-sn-glycero-3-phosphoserine + ethanolamine [RHEA:41488]
Member: L-serine-phosphatidylethanolamine phosphatidyltransferase (EC 2.7.8.29). Genes: ptdss2 (A0A8C5BPR8)
  a 1,2-diacyl-sn-glycero-3-phosphoethanolamine + L-serine = a 1,2-diacyl-sn-glycero-3-phospho-L-serine + ethanolamine [RHEA:27606]
  1-octadecanoyl-2-(5Z,8Z,11Z,14Z)-eicosatetraenoyl-sn-glycero-3-phosphoethanolamine + L-serine = 1-octadecanoyl-2-(5Z,8Z,11Z,14Z)-eicosatetraenoyl-sn-glycero-3-phosphoserine + ethanolamine [RHEA:41500]
  1-hexadecanoyl-2-(9Z-octadecenoyl)-sn-glycero-3-phosphoethanolamine + L-serine = 1-hexadecanoyl-2-(9Z-octadecenoyl)-sn-glycero-3-phospho-L-serine + ethanolamine [RHEA:41484]
  1-(1Z-octadecenyl)-2-(9Z-octadecenoyl)-sn-glycero-3-phosphoethanolamine + L-serine = 1-(1Z-octadecenyl)-2-(9Z-octadecenoyl)-sn-glycero-3-phospho-L-serine + ethanolamine [RHEA:41600]
  1-octadecanoyl-2-(9Z-octadecenoyl)-sn-glycero-3-phosphoethanolamine + L-serine = 1-octadecanoyl-2-(9Z-octadecenoyl)-sn-glycero-3-phospho-L-serine + ethanolamine [RHEA:40795]
  1-hexadecanoyl-2-(4Z,7Z,10Z,13Z,16Z,19Z-docosahexaenoyl)-sn-glycero-3-phosphoethanolamine + L-serine = 1-hexadecanoyl-2-(4Z,7Z,10Z,13Z,16Z,19Z-docosahexaenoyl)-sn-glycero-3-phosphoserine + ethanolamine [RHEA:41488]
  1-(1Z-octadecenyl)-2-(4Z,7Z,10Z,13Z,16Z,19Z-docosahexaenoyl)-sn-glycero-3-phosphoethanolamine + L-serine = 1-(1Z-octadecenyl)-2-(4Z,7Z,10Z,13Z,16Z,19Z-docosahexaenoyl)-sn-glycero-3-phospho-L-serine + ethanolamine [RHEA:41496]
  1-(1Z-octadecenyl)-2-(5Z,8Z,11Z,14Z- eicosatetraenoyl)-sn-glycero-3-phosphoethanolamine + L-serine = 1-(1Z-octadecenyl)-2-(5Z,8Z,11Z,14Z-eicosatetraenoyl)-sn-glycero-3-phospho-L-serine + ethanolamine [RHEA:41604]
  1-octadecanoyl-2-(4Z,7Z,10Z,13Z,16Z,19Z-docosahexaenoyl)-sn-glycero-3-phosphoethanolamine + L-serine = 1-octadecanoyl-2-(4Z,7Z,10Z,13Z,16Z,19Z-docosahexaenoyl)-sn-glycero-3-phosphoserine + ethanolamine [RHEA:41492]
Member: L-serine-phosphatidylethanolamine phosphatidyltransferase (EC 2.7.8.29). Genes: ptdss2 (A0A8C5D1R4)
  a 1,2-diacyl-sn-glycero-3-phosphoethanolamine + L-serine = a 1,2-diacyl-sn-glycero-3-phospho-L-serine + ethanolamine [RHEA:27606]
  1-octadecanoyl-2-(5Z,8Z,11Z,14Z)-eicosatetraenoyl-sn-glycero-3-phosphoethanolamine + L-serine = 1-octadecanoyl-2-(5Z,8Z,11Z,14Z)-eicosatetraenoyl-sn-glycero-3-phosphoserine + ethanolamine [RHEA:41500]
  1-octadecanoyl-2-(4Z,7Z,10Z,13Z,16Z,19Z-docosahexaenoyl)-sn-glycero-3-phosphoethanolamine + L-serine = 1-octadecanoyl-2-(4Z,7Z,10Z,13Z,16Z,19Z-docosahexaenoyl)-sn-glycero-3-phosphoserine + ethanolamine [RHEA:41492]
  1-(1Z-octadecenyl)-2-(5Z,8Z,11Z,14Z- eicosatetraenoyl)-sn-glycero-3-phosphoethanolamine + L-serine = 1-(1Z-octadecenyl)-2-(5Z,8Z,11Z,14Z-eicosatetraenoyl)-sn-glycero-3-phospho-L-serine + ethanolamine [RHEA:41604]
  1-hexadecanoyl-2-(9Z-octadecenoyl)-sn-glycero-3-phosphoethanolamine + L-serine = 1-hexadecanoyl-2-(9Z-octadecenoyl)-sn-glycero-3-phospho-L-serine + ethanolamine [RHEA:41484]
  1-octadecanoyl-2-(9Z-octadecenoyl)-sn-glycero-3-phosphoethanolamine + L-serine = 1-octadecanoyl-2-(9Z-octadecenoyl)-sn-glycero-3-phospho-L-serine + ethanolamine [RHEA:40795]
  1-(1Z-octadecenyl)-2-(9Z-octadecenoyl)-sn-glycero-3-phosphoethanolamine + L-serine = 1-(1Z-octadecenyl)-2-(9Z-octadecenoyl)-sn-glycero-3-phospho-L-serine + ethanolamine [RHEA:41600]
  1-hexadecanoyl-2-(4Z,7Z,10Z,13Z,16Z,19Z-docosahexaenoyl)-sn-glycero-3-phosphoethanolamine + L-serine = 1-hexadecanoyl-2-(4Z,7Z,10Z,13Z,16Z,19Z-docosahexaenoyl)-sn-glycero-3-phosphoserine + ethanolamine [RHEA:41488]
  1-(1Z-octadecenyl)-2-(4Z,7Z,10Z,13Z,16Z,19Z-docosahexaenoyl)-sn-glycero-3-phosphoethanolamine + L-serine = 1-(1Z-octadecenyl)-2-(4Z,7Z,10Z,13Z,16Z,19Z-docosahexaenoyl)-sn-glycero-3-phospho-L-serine + ethanolamine [RHEA:41496]
Member: L-serine-phosphatidylethanolamine phosphatidyltransferase (EC 2.7.8.29). Genes: ptdss2 (A0A8C5AHH8)
  a 1,2-diacyl-sn-glycero-3-phosphoethanolamine + L-serine = a 1,2-diacyl-sn-glycero-3-phospho-L-serine + ethanolamine [RHEA:27606]
  1-(1Z-octadecenyl)-2-(9Z-octadecenoyl)-sn-glycero-3-phosphoethanolamine + L-serine = 1-(1Z-octadecenyl)-2-(9Z-octadecenoyl)-sn-glycero-3-phospho-L-serine + ethanolamine [RHEA:41600]
  1-octadecanoyl-2-(5Z,8Z,11Z,14Z)-eicosatetraenoyl-sn-glycero-3-phosphoethanolamine + L-serine = 1-octadecanoyl-2-(5Z,8Z,11Z,14Z)-eicosatetraenoyl-sn-glycero-3-phosphoserine + ethanolamine [RHEA:41500]
  1-hexadecanoyl-2-(9Z-octadecenoyl)-sn-glycero-3-phosphoethanolamine + L-serine = 1-hexadecanoyl-2-(9Z-octadecenoyl)-sn-glycero-3-phospho-L-serine + ethanolamine [RHEA:41484]
  1-(1Z-octadecenyl)-2-(4Z,7Z,10Z,13Z,16Z,19Z-docosahexaenoyl)-sn-glycero-3-phosphoethanolamine + L-serine = 1-(1Z-octadecenyl)-2-(4Z,7Z,10Z,13Z,16Z,19Z-docosahexaenoyl)-sn-glycero-3-phospho-L-serine + ethanolamine [RHEA:41496]
  1-hexadecanoyl-2-(4Z,7Z,10Z,13Z,16Z,19Z-docosahexaenoyl)-sn-glycero-3-phosphoethanolamine + L-serine = 1-hexadecanoyl-2-(4Z,7Z,10Z,13Z,16Z,19Z-docosahexaenoyl)-sn-glycero-3-phosphoserine + ethanolamine [RHEA:41488]
  1-octadecanoyl-2-(9Z-octadecenoyl)-sn-glycero-3-phosphoethanolamine + L-serine = 1-octadecanoyl-2-(9Z-octadecenoyl)-sn-glycero-3-phospho-L-serine + ethanolamine [RHEA:40795]
  1-octadecanoyl-2-(4Z,7Z,10Z,13Z,16Z,19Z-docosahexaenoyl)-sn-glycero-3-phosphoethanolamine + L-serine = 1-octadecanoyl-2-(4Z,7Z,10Z,13Z,16Z,19Z-docosahexaenoyl)-sn-glycero-3-phosphoserine + ethanolamine [RHEA:41492]
  1-(1Z-octadecenyl)-2-(5Z,8Z,11Z,14Z- eicosatetraenoyl)-sn-glycero-3-phosphoethanolamine + L-serine = 1-(1Z-octadecenyl)-2-(5Z,8Z,11Z,14Z-eicosatetraenoyl)-sn-glycero-3-phospho-L-serine + ethanolamine [RHEA:41604]
Member: L-serine-phosphatidylethanolamine phosphatidyltransferase (EC 2.7.8.29). Genes: ptdss2 (A0A8C5A7B2)
  a 1,2-diacyl-sn-glycero-3-phosphoethanolamine + L-serine = a 1,2-diacyl-sn-glycero-3-phospho-L-serine + ethanolamine [RHEA:27606]
  1-(1Z-octadecenyl)-2-(5Z,8Z,11Z,14Z- eicosatetraenoyl)-sn-glycero-3-phosphoethanolamine + L-serine = 1-(1Z-octadecenyl)-2-(5Z,8Z,11Z,14Z-eicosatetraenoyl)-sn-glycero-3-phospho-L-serine + ethanolamine [RHEA:41604]
  1-(1Z-octadecenyl)-2-(4Z,7Z,10Z,13Z,16Z,19Z-docosahexaenoyl)-sn-glycero-3-phosphoethanolamine + L-serine = 1-(1Z-octadecenyl)-2-(4Z,7Z,10Z,13Z,16Z,19Z-docosahexaenoyl)-sn-glycero-3-phospho-L-serine + ethanolamine [RHEA:41496]
  1-hexadecanoyl-2-(4Z,7Z,10Z,13Z,16Z,19Z-docosahexaenoyl)-sn-glycero-3-phosphoethanolamine + L-serine = 1-hexadecanoyl-2-(4Z,7Z,10Z,13Z,16Z,19Z-docosahexaenoyl)-sn-glycero-3-phosphoserine + ethanolamine [RHEA:41488]
  1-octadecanoyl-2-(4Z,7Z,10Z,13Z,16Z,19Z-docosahexaenoyl)-sn-glycero-3-phosphoethanolamine + L-serine = 1-octadecanoyl-2-(4Z,7Z,10Z,13Z,16Z,19Z-docosahexaenoyl)-sn-glycero-3-phosphoserine + ethanolamine [RHEA:41492]
  1-octadecanoyl-2-(9Z-octadecenoyl)-sn-glycero-3-phosphoethanolamine + L-serine = 1-octadecanoyl-2-(9Z-octadecenoyl)-sn-glycero-3-phospho-L-serine + ethanolamine [RHEA:40795]
  1-hexadecanoyl-2-(9Z-octadecenoyl)-sn-glycero-3-phosphoethanolamine + L-serine = 1-hexadecanoyl-2-(9Z-octadecenoyl)-sn-glycero-3-phospho-L-serine + ethanolamine [RHEA:41484]
  1-(1Z-octadecenyl)-2-(9Z-octadecenoyl)-sn-glycero-3-phosphoethanolamine + L-serine = 1-(1Z-octadecenyl)-2-(9Z-octadecenoyl)-sn-glycero-3-phospho-L-serine + ethanolamine [RHEA:41600]
  1-octadecanoyl-2-(5Z,8Z,11Z,14Z)-eicosatetraenoyl-sn-glycero-3-phosphoethanolamine + L-serine = 1-octadecanoyl-2-(5Z,8Z,11Z,14Z)-eicosatetraenoyl-sn-glycero-3-phosphoserine + ethanolamine [RHEA:41500]

Pathway: phosphatidylserine biosynthesis (phospholipid metabolism) in Gadus morhua.
